# C5-Branched dibasic acid metabolism - Vicia villosa (hairy vetch)
KEGG pathway vvo00660
Organism: Vicia villosa (hairy vetch) (Eukaryotes > Plants > Eudicots > Pea family)
The steps and any description are KEGG's general ones. This genome's genes are matched to them by orthology.
Class: Metabolism > Carbohydrate metabolism

[Isoleucine biosynthesis, pyruvate => 2-oxobutanoate (module M00535, partly present)]
Step 1: Pyruvate => (R)-2-Methylmalate. Reaction R07399. No gene is listed for this step.
Step 2: (R)-2-Methylmalate <=> 2-Methylmaleate. (R)-2-Methylmalate <=> 2-Methylmaleate + H2O (R03896, EC 4.2.1.35). Catalysed by 3-isopropylmalate/(R)-2-methylmalate dehydratase large subunit: 131595834; 3-isopropylmalate/(R)-2-methylmalate dehydratase small subunit: 131601177.
Step 3: 2-Methylmaleate <=> D-erythro-3-Methylmalate. 2-Methylmaleate + H2O <=> D-erythro-3-Methylmalate (R03898, EC 4.2.1.35). Catalysed by 3-isopropylmalate/(R)-2-methylmalate dehydratase large subunit: 131595834; 3-isopropylmalate/(R)-2-methylmalate dehydratase small subunit: 131601177.
Step 4: D-erythro-3-Methylmalate <=> 2-Oxobutanoate. 2-Oxobutanoate + CO2 + NADH + H+ <=> D-erythro-3-Methylmalate + NAD+ (R00994, EC 1.1.1.85). Catalysed by 3-isopropylmalate dehydrogenase: 131648366.

[Further reactions]
* Pyruvate => (S)-2-Acetolactate. (S)-2-Acetolactate + CO2 <=> 2 Pyruvate (R00226, EC 2.2.1.6). Catalysed by acetolactate synthase I/III small subunit: 131603315.
